RNA degradation - Nitrosomonas stercoris
KEGG pathway nst03018
Organism: Nitrosomonas stercoris (Prokaryotes > Bacteria > Betaproteobacteria > Nitrosomonas)
The steps and any description are KEGG's general ones. This genome's genes are matched to them by orthology.
Class: Genetic Information Processing > Folding, sorting and degradation

The correct processing, quality control and turnover of cellular RNA molecules are critical to many aspects in the expression of genetic information. In eukaryotes, two major pathways of mRNA decay exist and both pathways are initiated by poly(A) shortening of the mRNA. In the 5' to 3' pathway, this is followed by decapping which then permits the 5' to 3' exonucleolytic degradation of transcripts. In the 3' to 5' pathway, the exosome, a large multisubunit complex, plays a key role. The exosome exists in archaeal cells, too. In bacteria, endoribonuclease E, a key enzyme involved in RNA decay and processing, organizes a protein complex called degradosome. RNase E or R interacts with the phosphate-dependent exoribonuclease polynucleotide phosphorylase, DEAD-box helicases, and additional factors in the RNA-degrading complex.

[Genes]
* Nstercoris_02160: RNA pyrophosphohydrolase [K08311; EC 3.6.1.-]
* Nstercoris_01644: ribonuclease E [K08300; EC 3.1.26.12]
* Nstercoris_00973: enolase [K01689; EC 4.2.1.11]
* Nstercoris_00503: polyribonucleotide nucleotidyltransferase [K00962; EC 2.7.7.8]
* Nstercoris_00689: ATP-dependent RNA helicase RhlE [K11927; EC 5.6.2.7]
* Nstercoris_00407: ribonuclease R [K12573; EC 3.1.13.1]
* Nstercoris_00867: ATP-dependent RNA helicase RhlB [K03654; EC 5.6.2.4]
* Nstercoris_00904: ATP-dependent DNA helicase RecQ [K03654; EC 5.6.2.4]
* Nstercoris_00975: transcription termination factor Rho [K03628]
* Nstercoris_01069: chaperone protein DnaK [K04043]
* Nstercoris_01094: 60 kDa chaperonin [K04077; EC 5.6.1.7]
* Nstercoris_00228: RNA-binding protein Hfq [K03666]
* Nstercoris_01144: polyphosphate kinase [K00937; EC 2.7.4.1]
* Nstercoris_00308: poly(A) polymerase I [K00970; EC 2.7.7.19]
